Pathway: Amyotrophic lateral sclerosis - Marmota marmota marmota (Alpine marmot)
KEGG pathway mmma05014
Organism: Marmota marmota marmota (Alpine marmot) (Eukaryotes > Animals > Mammals > Rodents)
The steps and any description are KEGG's general ones. This genome's genes are matched to them by orthology.
Class: Human Diseases > Neurodegenerative disease

Interactions and regulation (reference wiring, genes placed by orthology)
  Key: -> activation, -| inhibition, => induced expression, =| repressed expression, --- binding, -+- dissociation, ..> indirect effect, -/- lost interaction, ... state change.
  Apaf1 -> Casp9
  Casp9 -> Casp3/107158031 [CASP3]
  Casp1 -> Bid
  Tardbp -| Ndufv1 group (Ndufv1, Ndufv2, Ndufv3, Ndufa1, Ndufa2, Ndufa3, Coxfa4l2, Coxfa4, Ndufa5, Ndufa6, Ndufa7, Ndufa8, Ndufa9, Ndufa10, Ndufab1, Ndufa11, Ndufa12, Ndufa13, Ndufb1, Ndufb2, Ndufb3, Ndufb4, Ndufb5, Ndufb6, Ndufb7, Ndufb8, Ndufb9, Ndufb10, Ndufb11, Ndufs1, Ndufs2, Ndufs3, Ndufs4, Ndufs5, Ndufs6, Ndufs7, Ndufs8, Ndufc1, Ndufc2, 107146270 [NDUFA1], 107144262 [NDUFB1], 107151079 [NDUFB3], 107152489 [NDUFB4], 107135241 [NDUFB11], 107144351 [NDUFS5])
  Bcl2l1 group (Bcl2l1, 107142240 [BCL2L1], 107143681 [BCL2L1], 107153030 [BCL2L1]) -/- 107135575 [CYC] group (107135575 [CYC], 107136200 [CYC], 107146118 [CYC], 107149067 [CYC], 107151095 [CYC], 107161017 [CYC], 125618140 [CYC])
  107135575 [CYC] group -> Casp9
  Bax -> 107135575 [CYC] group (indirect effect)
  Bad -> 107135575 [CYC] group (indirect effect)
  Bcl2 --- Sod1/107149756 [SOD1]
  Sod1/107149756 [SOD1] -> Superoxide/Hydrogen peroxide/Peroxynitrite
  Sod1/107149756 [SOD1] -| Bcl2; Tomm40l/Tomm40; Vdac1/107146908 [VDAC1]
  Sod1/107149756 [SOD1] -| Sdha group (Sdha, Sdhb, Sdhc, Sdhd, 107150640 [SDHD], 107151812 [SDHD]); Cox7a2l group (Cox7a2l, 107134718 [COX4], 107150843 [COX4], 107159065 [COX4], 107137948 [COX5A], 107148749 [COX5B], 107154122 [COX5B], 107146984 [COX6A], 107158712 [COX6A], 107147180 [COX6B], 107151834 [COX6B], 107158929 [COX6B], 107142829 [COX6C], 107134143 [COX7A], 107137972 [COX7A], 107149546 [COX7A], 107151835 [COX7A], 107153341 [COX7A], 107160422 [COX7A], 107138951 [COX7B], 107159289 [COX7B], 107152336 [COX7C], 107135954 [COX8], 107157121 [COX8]) (indirect effect)
  Superoxide/Hydrogen peroxide/Peroxynitrite -| Slc1a2
  Bcl2 -/- 107135575 [CYC] group
  Als2 --- Rac1
  Als2 -/- Rab5a
  Nos2 -> Nitric oxide
  Pink1 -> Prkn
  the complex of Tbk1 + Tank -> Smcr8 (phosphorylation)
  the complex of Tbk1 + Tank -/- Optn; Sqstm1
  Sqstm1 -/- Map1lc3a group (Map1lc3a, Map1lc3c, Map1lc3b, 107151330 [MAP1LC])
  Optn -/- Map1lc3a group
  Mtor -| the complex of Ulk1/Ulk2 + Atg13 + Rb1cc1 + Atg101 (phosphorylation)
  the complex of Wdr41 + Smcr8 -> Rab8a/Rab39b
  Ambra1 -> the complex of Becn2/Becn1 + Pik3r4 + Nrbf2 + Pik3c3 + Atg14 (phosphorylation)
  the complex of Becn2/Becn1 + Pik3r4 + Nrbf2 + Pik3c3 + Atg14 -> 1-Phosphatidyl-1D-myo-inositol 3-phosphate
  1-Phosphatidyl-1D-myo-inositol 3-phosphate -> Wipi2/Wipi1
  Atg2a/Atg2b --- Wipi2/Wipi1
  Sod1/107149756 [SOD1] -| the complex of Psma6 group (Psma6, Psma2, Psma4, Psma7, Psma8, Psma5, Psma1, Psma3, Psmb6, Psmb7, Psmb3, Psmb2, Psmb5, Psmb1, Psmb4, 107134499 [PSMA7], 107152020 [PSMB6], 107137384 [PSMB1]) + Psmc1 group (Psmc1, Psmc4, Psmc6, Psmc3, Psmc5, Psmd2, Psmd1, Psmd3, Psmd9, Psmd12, Psmd11, Psmd6, Psmd7, Psmd13, Psmd4, Psmd14, Psmd8, Adrm1, Sem1, 107152391 [PSMC2], 107142327 [PSMC1], 107142356 [PSMD8]) (phosphorylation)
  Sod1/107149756 [SOD1] -/- Ppp3ca group (Ppp3ca, Ppp3cc, Ppp3cb, Ppp3r1, Ppp3r2)
  Sod1/107149756 [SOD1] -| Derl1
  Ppp3ca group -/- Tardbp
  Tardbp -| the complex of Psma6 group + Psmc1 group (indirect effect)
  the complex of Ulk1/Ulk2 + Atg13 + Atg101 -> the complex of Becn2/Becn1 + Pik3r4 + Nrbf2 + Pik3c3 + Atg14 (phosphorylation)
  Ncbp1 --- RNA
  Nxf1 --- RNA
  Alyref --- RNA
  Nxt1/Nxt2 --- RNA
  Srsf3/Srsf7 --- RNA
  the complex of Prkn + Hdac6 -> Tardbp (ubiquitination)
  Tardbp -/- RNA
  Fus -/- RNA
  Atxn2l/Atxn2 -/- RNA
  107148288 [HNRNPA1_3] group (107148288 [HNRNPA1_3], 107149488 [HNRNPA1_3], 107148292 [HNRNPA2B1], 107160818 [HNRNPA2B1]) -/- RNA
  L-Glutamate -> Gria1 group (Gria1, Gria2, Grin1, Grin2a, Grin2b, Grin2c, Grin2d)
  Sod1/107149756 [SOD1] -| Hspa5 (phosphorylation)
  Hspa5 -| Atf6; Ern1; Eif2ak3 (phosphorylation)
  Ern1 -> Xbp1; Traf2
  Traf2 -> Map3k5
  Atf6 => Ddit3/107137367 [DDIT3]
  Eif2ak3 -> Eif2s1
  Eif2s1 -> Atf4
  Atf4 => Ddit3/107137367 [DDIT3]
  Chchd10/107147182 [CHCHD10] -/- Tardbp
  Vapb -| Atf6 (phosphorylation)
  Tnf -> Tnfrsf1a/Tnfrsf1b
  Tnfrsf1a/Tnfrsf1b -> Daxx
  Daxx -> Map3k5
  Map3k5 -> 107157178 [MAP2K3]; Map2k6 (phosphorylation)
  Map2k6 -> Mapk14 group (Mapk14, Mapk13, 107134469 [P38], 107134485 [P38], 107160230 [P38]) (phosphorylation)
  Mapk14 group phosphorylates Nefl, Nefm and Nefh
  Nefh -| Kif5c group (Kif5c, Kif5a, Kif5b, Klc4, Klc1, Klc3, Klc2)
  Nefm -| Kif5c group
  Nefl -| Kif5c group
  107157178 [MAP2K3] -> Mapk14 group (phosphorylation)
  Nos1 -> Nitric oxide
  Copper -> Sod1/107149756 [SOD1]
  Sod1/107149756 [SOD1] -> Hydrogen peroxide
  Gpx7 group (Gpx7, Gpx1, Gpx2, Gpx3, Gpx8, Gpx5, Gpx6) -> H2O
  Cat -> H2O
  Sod1/107149756 [SOD1] -> Hydroxyl radical
  Hydroxyl radical -| Nefl; Nefm; Nefh
  Sod1/107149756 [SOD1] -| Nefl
  Prph --- Nefl; Nefm; Nefh
  Sod1/107149756 [SOD1] -| the complex of Hap1 + Dctn1 group (Dctn1, Dctn2, Dctn3, Dctn4, Dctn5, Dctn6, Actr1a, Actr1b, Actr10, 107156464 [DCTN6]) + Dnah7 group (Dnah7, Dnah14, Dnah8, Dnah5, Dnah3, Dnah12, Dnah1, Dnah11, Dnah6, Dnah10, Dnah17, Dnah2, Dnah9, Dnali1, Dnai1, Dnai2, Dnal1, Dnal4)

Genes
  Sdha (107146296): succinate dehydrogenase [ubiquinone] flavoprotein subunit, mitochondrial [K00234; EC 1.3.5.1]
  Sdhb (107141579): succinate dehydrogenase [ubiquinone] iron-sulfur subunit, mitochondrial [K00235; EC 1.3.5.1]
  Sdhc (107147466): succinate dehydrogenase cytochrome b560 subunit, mitochondrial isoform X1 [K00236]
  Sdhd (107145856): succinate dehydrogenase [ubiquinone] cytochrome b small subunit, mitochondrial [K00237]
  107150640: succinate dehydrogenase (ubiquinone) membrane anchor subunit [K00237]
  107151812: succinate dehydrogenase (ubiquinone) membrane anchor subunit [K00237]
  107149921: LOW QUALITY PROTEIN: cytochrome b-c1 complex subunit Rieske, mitochondrial-like [K00411; EC 7.1.1.8]
  107143017: ubiquinol-cytochrome c reductase cytochrome c1 subunit [K00413]
  107143515: ubiquinol-cytochrome c reductase core subunit 1 [K00414]
  107146855: ubiquinol-cytochrome c reductase core subunit 2 [K00415]
  107141806: ubiquinol-cytochrome c reductase subunit 6 [K00416]
  107142519: ubiquinol-cytochrome c reductase subunit 7 [K00417]
  107148123: ubiquinol-cytochrome c reductase subunit 8 [K00418]
  107154580: ubiquinol-cytochrome c reductase subunit 9 [K00419]
  107157256: ubiquinol-cytochrome c reductase subunit 10 [K00420]
  Gpx7 (107141762): glutathione peroxidase 7 [K00432; EC 1.11.1.9]
  Gpx1 (107143484): glutathione peroxidase 1 [K00432; EC 1.11.1.9]
  Gpx2 (107146162): glutathione peroxidase 2 [K00432; EC 1.11.1.9]
  Gpx3 (107148105): glutathione peroxidase 3 [K00432; EC 1.11.1.9]
  Gpx8 (107151887): probable glutathione peroxidase 8 isoform X2 [K00432; EC 1.11.1.9]
  Gpx5 (107160503): epididymal secretory glutathione peroxidase [K00432; EC 1.11.1.9]
  Gpx6 (107160504): glutathione peroxidase 6 [K00432; EC 1.11.1.9]
  Pik3c3 (107139532): LOW QUALITY PROTEIN: phosphatidylinositol 3-kinase catalytic subunit type 3 [K00914; EC 2.7.1.137]
  Casp1 (107145897): caspase-1 isoform X3 [K01370; EC 3.4.22.36]
  Apaf1 (107139684): LOW QUALITY PROTEIN: apoptotic protease-activating factor 1 [K02084]
  Atp5pb (107156135): ATP synthase F(0) complex subunit B1, mitochondrial [K02127]
  Atp5mc3 (107136940): ATP synthase F(0) complex subunit C3, mitochondrial [K02128]
  107143163: F-type H+-transporting ATPase subunit c [K02128]
  107147554: F-type H+-transporting ATPase subunit c [K02128]
  Atp5mc2 (107148754): ATP synthase F(0) complex subunit C2, mitochondrial [K02128]
  Atp5mc1 (107150479): ATP synthase F(0) complex subunit C1, mitochondrial isoform X2 [K02128]
  107152831: F-type H+-transporting ATPase subunit c [K02128]
  125613532: F-type H+-transporting ATPase subunit c [K02128]
  Atp5pf (107136415): ATP synthase-coupling factor 6, mitochondrial isoform X1 [K02131]
  Atp5f1a (107139527): ATP synthase subunit alpha, mitochondrial [K02132]
  Atp5f1b (107140159): ATP synthase subunit beta, mitochondrial [K02133; EC 7.1.2.2]
  Atp5f1d (107157405): ATP synthase subunit delta, mitochondrial [K02134]
  Atp5f1e (107138216): ATP synthase subunit epsilon, mitochondrial [K02135]
  107148314: F-type H+-transporting ATPase subunit epsilon [K02135]
  Atp5f1c (107150226): ATP synthase subunit gamma, mitochondrial isoform X1 [K02136]
  Atp5po (107136450): ATP synthase subunit O, mitochondrial isoform X1 [K02137]
  Atp5pd (107157798): ATP synthase subunit d, mitochondrial [K02138]
  Bad (107135974): bcl2-associated agonist of cell death [K02158]
  Bax (107151268): apoptosis regulator BAX isoform X1 [K02159]
  Bcl2 (107139463): apoptosis regulator Bcl-2 isoform X1 [K02161]
  Casp3 (107142678): caspase-3 isoform X1 [K02187; EC 3.4.22.56]
  107158031: caspase-3-like [K02187; EC 3.4.22.56]
  107134718: cytochrome c oxidase subunit 4 [K02263]
  107150843: cytochrome c oxidase subunit 4 [K02263]
  107159065: cytochrome c oxidase subunit 4 [K02263]
  107137948: cytochrome c oxidase subunit 5a [K02264]
  107148749: cytochrome c oxidase subunit 5b [K02265]
  107154122: cytochrome c oxidase subunit 5b [K02265]
  107146984: cytochrome c oxidase subunit 6a [K02266]
  107158712: cytochrome c oxidase subunit 6a [K02266]
  107147180: cytochrome c oxidase subunit 6b [K02267]
  107151834: cytochrome c oxidase subunit 6b [K02267]
  107158929: cytochrome c oxidase subunit 6b [K02267]
  107142829: cytochrome c oxidase subunit 6c [K02268]
  107134143: cytochrome c oxidase subunit 7a [K02270]
  Cox7a2l (107137328): cytochrome c oxidase subunit 7a [K02270]
  107137972: cytochrome c oxidase subunit 7a [K02270]
  107149546: cytochrome c oxidase subunit 7a [K02270]
  107151835: cytochrome c oxidase subunit 7a [K02270]
  107153341: cytochrome c oxidase subunit 7a [K02270]
  107160422: cytochrome c oxidase subunit 7a [K02270]
  107138951: cytochrome c oxidase subunit 7b [K02271]
  107159289: cytochrome c oxidase subunit 7b [K02271]
  107152336: cytochrome c oxidase subunit 7c [K02272]
  107135954: cytochrome c oxidase subunit 8 [K02273]
  107157121: cytochrome c oxidase subunit 8 [K02273]
  Daxx (107143785): death domain-associated protein 6 [K02308]
  Psma1 (107135668): proteasome subunit alpha type-1 isoform X1 [K02725; EC 3.4.25.1]
  Psma2 (107146203): proteasome subunit alpha type-2 [K02726; EC 3.4.25.1]
  Psma3 (107138315): proteasome subunit alpha type-3 isoform X1 [K02727; EC 3.4.25.1]
  Psma4 (107137908): proteasome subunit alpha type-4 [K02728; EC 3.4.25.1]
  Psma5 (107158620): proteasome subunit alpha type-5 isoform X1 [K02729; EC 3.4.25.1]
  Psma6 (107147107): proteasome subunit alpha type-6 [K02730; EC 3.4.25.1]
  107134499: proteasome subunit alpha type-7-like [K02731; EC 3.4.25.1]
  Psma7 (107136437): proteasome subunit alpha type-7 [K02731; EC 3.4.25.1]
  Psma8 (107139410): proteasome subunit alpha-type 8 isoform X2 [K02731; EC 3.4.25.1]
  107137384: proteasome subunit beta type-1 [K02732; EC 3.4.25.1]
  Psmb1 (107153084): LOW QUALITY PROTEIN: proteasome subunit beta type-1 [K02732; EC 3.4.25.1]
  Psmb2 (107141960): proteasome subunit beta type-2 isoform X1 [K02734; EC 3.4.25.1]
  Psmb3 (107160021): proteasome subunit beta type-3 [K02735; EC 3.4.25.1]
  Psmb4 (107156804): proteasome subunit beta type-4 [K02736; EC 3.4.25.1]
  Psmb5 (107148113): proteasome subunit beta type-5 [K02737; EC 3.4.25.1]
  107152020: proteasome subunit beta type-6-like [K02738; EC 3.4.25.1]
  Psmb6 (107159412): proteasome subunit beta type-6 [K02738; EC 3.4.25.1]
  Psmb7 (107152100): proteasome subunit beta type-7 [K02739; EC 3.4.25.1]
  Psmd2 (107154323): 26S proteasome non-ATPase regulatory subunit 2 [K03028]
  Psmd4 (107156810): 26S proteasome non-ATPase regulatory subunit 4 isoform X1 [K03029]
  Psmd14 (107136883): 26S proteasome non-ATPase regulatory subunit 14 isoform X1 [K03030]
  107142356: 26S proteasome regulatory subunit N12 [K03031]
  Psmd8 (107151495): 26S proteasome non-ATPase regulatory subunit 8 [K03031]
  Psmd1 (107138782): 26S proteasome non-ATPase regulatory subunit 1 [K03032]
  Psmd3 (107150628): 26S proteasome non-ATPase regulatory subunit 3 [K03033]
  Psmd12 (107158356): 26S proteasome non-ATPase regulatory subunit 12 [K03035]
  Psmd11 (107155158): 26S proteasome non-ATPase regulatory subunit 11 isoform X1 [K03036]
  Psmd6 (107149672): 26S proteasome non-ATPase regulatory subunit 6 isoform X2 [K03037]
  Psmd7 (107150939): 26S proteasome non-ATPase regulatory subunit 7 [K03038]
  Psmd13 (107157120): 26S proteasome non-ATPase regulatory subunit 13 [K03039]
  107152391: 26S proteasome regulatory subunit T1 [K03061]
  107142327: 26S proteasome regulatory subunit T2 [K03062]
  Psmc1 (107149837): 26S proteasome regulatory subunit 4 [K03062]
  Psmc4 (107151465): 26S proteasome regulatory subunit 6B [K03063]
  Psmc6 (107138279): 26S proteasome regulatory subunit 10B [K03064]
  Psmc3 (107135815): 26S proteasome regulatory subunit 6A isoform X1 [K03065]
  Psmc5 (107158336): 26S proteasome regulatory subunit 8 isoform X1 [K03066]
  Tnf (107143715): tumor necrosis factor [K03156]
  Tnfrsf1a (107154973): tumor necrosis factor receptor superfamily member 1A [K03158]
  Traf2 (107159171): TNF receptor-associated factor 2 isoform X2 [K03173; EC 2.3.2.27]
  Eif2s1 (107146232): eukaryotic translation initiation factor 2 subunit 1 [K03237]
  Cat (107135748): catalase [K03781; EC 1.11.1.6]
  Ndufs1 (107138634): NADH-ubiquinone oxidoreductase 75 kDa subunit, mitochondrial isoform X1 [K03934; EC 7.1.1.2]
  Ndufs2 (107147471): NADH dehydrogenase [ubiquinone] iron-sulfur protein 2, mitochondrial [K03935; EC 7.1.1.2]
  Ndufs3 (107135819): NADH dehydrogenase [ubiquinone] iron-sulfur protein 3, mitochondrial [K03936; EC 7.1.1.2]
  Ndufs4 (107151897): NADH dehydrogenase [ubiquinone] iron-sulfur protein 4, mitochondrial [K03937]
  Ndufs5 (107141924): NADH dehydrogenase [ubiquinone] iron-sulfur protein 5 [K03938]
  107144351: NADH dehydrogenase (ubiquinone) Fe-S protein 5 [K03938]
  Ndufs6 (107146364): NADH dehydrogenase [ubiquinone] iron-sulfur protein 6, mitochondrial [K03939]
  Ndufs7 (107157247): NADH dehydrogenase [ubiquinone] iron-sulfur protein 7, mitochondrial isoform X1 [K03940; EC 7.1.1.2]
  Ndufs8 (107157021): NADH dehydrogenase [ubiquinone] iron-sulfur protein 8, mitochondrial isoform X1 [K03941; EC 7.1.1.2]
  Ndufv1 (107156880): NADH dehydrogenase [ubiquinone] flavoprotein 1, mitochondrial [K03942; EC 7.1.1.2]
  Ndufv2 (107139635): NADH dehydrogenase [ubiquinone] flavoprotein 2, mitochondrial [K03943; EC 7.1.1.2]
  Ndufv3 (107136511): NADH dehydrogenase [ubiquinone] flavoprotein 3, mitochondrial isoform X1 [K03944]
  107146270: NADH dehydrogenase (ubiquinone) 1 alpha subcomplex subunit 1 [K03945]
  Ndufa1 (107152995): NADH dehydrogenase [ubiquinone] 1 alpha subcomplex subunit 1 [K03945]
  Ndufa2 (107141755): NADH dehydrogenase [ubiquinone] 1 alpha subcomplex subunit 2 [K03946]
  Ndufa3 (107158928): NADH dehydrogenase [ubiquinone] 1 alpha subcomplex subunit 3 [K03947]
  Coxfa4l2 (107140143): NADH dehydrogenase [ubiquinone] 1 alpha subcomplex subunit 4-like 2 isoform X1 [K03948]
  Coxfa4 (107144474): cytochrome c oxidase subunit NDUFA4 [K03948]
  Ndufa5 (107144505): NADH dehydrogenase [ubiquinone] 1 alpha subcomplex subunit 5 [K03949]
  Ndufa6 (107155829): NADH dehydrogenase [ubiquinone] 1 alpha subcomplex subunit 6 [K03950]
  Ndufa7 (107157374): NADH dehydrogenase [ubiquinone] 1 alpha subcomplex subunit 7 [K03951]
  Ndufa8 (107152121): NADH dehydrogenase [ubiquinone] 1 alpha subcomplex subunit 8 [K03952]
  Ndufa9 (107154983): NADH dehydrogenase [ubiquinone] 1 alpha subcomplex subunit 9, mitochondrial [K03953]
  Ndufa10 (107138852): NADH dehydrogenase [ubiquinone] 1 alpha subcomplex subunit 10, mitochondrial [K03954]
  Ndufab1 (107146550): acyl carrier protein, mitochondrial [K03955]
  Ndufa11 (107157461): NADH dehydrogenase [ubiquinone] 1 alpha subcomplex subunit 11 [K03956]
  107144262: NADH dehydrogenase (ubiquinone) 1 beta subcomplex subunit 1 [K03957]
  Ndufb1 (107149970): NADH dehydrogenase [ubiquinone] 1 beta subcomplex subunit 1 [K03957]
  Ndufb2 (107149001): NADH dehydrogenase [ubiquinone] 1 beta subcomplex subunit 2, mitochondrial isoform X2 [K03958]
  Ndufb3 (107138601): NADH dehydrogenase [ubiquinone] 1 beta subcomplex subunit 3 [K03959]
  107151079: NADH dehydrogenase (ubiquinone) 1 beta subcomplex subunit 3 [K03959]
  Ndufb4 (107143262): NADH dehydrogenase [ubiquinone] 1 beta subcomplex subunit 4 [K03960]
  107152489: NADH dehydrogenase (ubiquinone) 1 beta subcomplex subunit 4 [K03960]
  Ndufb5 (107149458): NADH dehydrogenase [ubiquinone] 1 beta subcomplex subunit 5, mitochondrial [K03961]
  Ndufb6 (107147859): NADH dehydrogenase [ubiquinone] 1 beta subcomplex subunit 6 [K03962]
  Ndufb7 (107145272): NADH dehydrogenase [ubiquinone] 1 beta subcomplex subunit 7 [K03963]
  Ndufb8 (107149806): NADH dehydrogenase [ubiquinone] 1 beta subcomplex subunit 8, mitochondrial isoform X1 [K03964]
  Ndufb9 (107142910): NADH dehydrogenase [ubiquinone] 1 beta subcomplex subunit 9 isoform X1 [K03965]
  Ndufb10 (107146729): NADH dehydrogenase [ubiquinone] 1 beta subcomplex subunit 10 [K03966]
  Ndufc1 (107136771): NADH dehydrogenase [ubiquinone] 1 subunit C1, mitochondrial [K03967]
  Ndufc2 (107135475): NADH dehydrogenase [ubiquinone] 1 subunit C2 [K03968]
  Ppp3ca (107141348): protein phosphatase 3 catalytic subunit alpha isoform X1 [K04348; EC 3.1.3.16]
  Ppp3cc (107153931): serine/threonine-protein phosphatase 2B catalytic subunit gamma isoform isoform X1 [K04348; EC 3.1.3.16]
  Ppp3cb (107154781): serine/threonine-protein phosphatase 2B catalytic subunit beta isoform isoform X1 [K04348; EC 3.1.3.16]
  Atf4 (107155865): cyclic AMP-dependent transcription factor ATF-4 [K04374]
  Rac1 (107155970): ras-related C3 botulinum toxin substrate 1 isoform X2 [K04392]
  Casp9 (107142215): caspase-9 [K04399; EC 3.4.22.62]
  Map3k5 (107155636): mitogen-activated protein kinase kinase kinase 5 isoform X1 [K04426; EC 2.7.11.25]
  107157178: dual specificity mitogen-activated protein kinase kinase 3 isoform X1 [K04432; EC 2.7.12.2]
  Map2k6 (107157181): dual specificity mitogen-activated protein kinase kinase 6 isoform X2 [K04433; EC 2.7.12.2]
  107134469: mitogen-activated protein kinase 12 isoform X1 [K04441; EC 2.7.11.24]
  107134485: mitogen-activated protein kinase 11 [K04441; EC 2.7.11.24]
  Mapk14 (107143838): mitogen-activated protein kinase 14 isoform X1 [K04441; EC 2.7.11.24]
  Mapk13 (107143841): mitogen-activated protein kinase 13 isoform X3 [K04441; EC 2.7.11.24]
  107160230: mitogen-activated protein kinase 12-like isoform X1 [K04441; EC 2.7.11.24]
  Tp53 (107158007): cellular tumor antigen p53 [K04451]
  107137367: DNA damage-inducible transcript 3 [K04452]
  Ddit3 (107140132): DNA damage-inducible transcript 3 protein [K04452]
  Ubqln3 (107133528): ubiquilin-3 [K04523]
  Ubqln4 (107156701): ubiquilin-4 isoform X1 [K04523]
  Ubqln1 (107159474): ubiquilin-1 isoform X1 [K04523]
  Ubqln2 (107159979): ubiquilin-2 [K04523]
  Prkn (107153167): E3 ubiquitin-protein ligase parkin isoform X1 [K04556; EC 2.3.2.31]
  Sod1 (107136431): superoxide dismutase [Cu-Zn] isoform X2 [K04565; EC 1.15.1.1]
  107149756: superoxide dismutase [Cu-Zn]-like [K04565; EC 1.15.1.1]
  Ccs (107156986): copper chaperone for superoxide dismutase [K04569]
  Bcl2l1 (107139077): bcl-2-like protein 1 isoform X1 [K04570]
  107142240: LOW QUALITY PROTEIN: bcl-2-like protein 1 [K04570]
  107143681: bcl-2-like protein 1 [K04570]
  107153030: bcl-2-like protein 1 [K04570]
  Nefl (107153847): neurofilament light polypeptide [K04572]
  Nefm (107153848): neurofilament medium polypeptide isoform X1 [K04573]
  Nefh (107154504): neurofilament heavy polypeptide isoform X1 [K04574]
  Als2 (107138614): alsin isoform X1 [K04575]
  Hap1 (107150588): huntingtin-associated protein 1 isoform X1 [K04647]
  Dctn1 (107154215): dynactin subunit 1 isoform X11 [K04648]
  Bid (107155037): BH3-interacting domain death agonist isoform X1 [K04726]
  Itpr3 (107143606): inositol 1,4,5-trisphosphate receptor type 3 isoform X1 [K04960]
  Tnfrsf1b (107155486): tumor necrosis factor receptor superfamily member 1B [K05141]
  Gria1 (107148089): glutamate receptor 1 isoform X1 [K05197]
  Gria2 (107141203): glutamate receptor 2 isoform X4 [K05198]
  Grin1 (107159190): glutamate receptor ionotropic, NMDA 1 isoform X1 [K05208]
  Grin2a (107146628): glutamate receptor ionotropic, NMDA 2A [K05209]
  Grin2b (107152685): glutamate receptor ionotropic, NMDA 2B [K05210]
  Grin2c (107157872): glutamate receptor ionotropic, NMDA 2C [K05211]
  Grin2d (107151575): glutamate receptor ionotropic, NMDA 2D [K05212]
  Tbk1 (107140093): serine/threonine-protein kinase TBK1 [K05410; EC 2.7.11.10]
  Nrg1 (107155369): neuregulin 1 [K05455]
  Nrg2 (107151312): neuregulin 2 [K05456]
  Nrg3 (107154394): neuregulin 3 [K05457]
  Nrg4 (107137916): neuregulin 4 [K05458]
  Slc1a2 (107135755): excitatory amino acid transporter 2 isoform X3 [K05613]
  Pink1 (107142167): serine/threonine-protein kinase PINK1, mitochondrial isoform X1 [K05688; EC 2.7.11.1]
  107135766: actin beta/gamma 1 [K05692]
  107149958: actin beta/gamma 1 [K05692]
  Actb (107155983): actin, cytoplasmic 1 [K05692]
  Actg1 (107157705): actin, cytoplasmic 2 [K05692]
  107158205: actin beta/gamma 1 [K05692]
  Pfn2 (107143271): profilin-2 [K05759]
  Pfn3 (107144724): profilin-3 [K05759]
  107155637: profilin-2-like [K05759]
  Pfn1 (107159320): profilin-1 [K05759]
  107146908: LOW QUALITY PROTEIN: voltage-dependent anion-selective channel protein 1-like [K05862]
  Vdac1 (107148006): voltage-dependent anion-selective channel protein 1 [K05862]
  Ppp3r1 (107137223): calcineurin subunit B type 1 [K06268]
  Ppp3r2 (107147622): calcineurin subunit B type 2 [K06268]
  Adrm1 (107136373): proteasomal ubiquitin receptor ADRM1 isoform X1 [K06691]
  Psmd9 (107156410): 26S proteasome non-ATPase regulatory subunit 9 isoform X3 [K06693]
  Mtor (107155502): serine/threonine-protein kinase mTOR [K07203; EC 2.7.11.1]
  107134536: tubulin alpha [K07374]
  107138719: tubulin alpha [K07374]
  107138722: tubulin alpha [K07374]
  107140681: tubulin alpha [K07374]
  107141892: tubulin alpha [K07374]
  Tuba1a (107148600): tubulin alpha-1A chain [K07374]
  107148601: tubulin alpha [K07374]
  Tubal3 (107150280): tubulin alpha chain-like 3 [K07374]
  107154571: tubulin alpha [K07374]
  107154692: tubulin alpha [K07374]
  107154696: tubulin alpha [K07374]
  Tuba8 (107155040): tubulin alpha-8 chain isoform X1 [K07374]
  107134810: tubulin beta [K07375]
  Tubb1 (107137659): tubulin beta-1 chain isoform X1 [K07375]
  107146111: tubulin beta [K07375]
  107146249: tubulin beta [K07375]
  Tubb2a (107149203): tubulin beta-2A chain [K07375]
  107149205: tubulin beta [K07375]
  Tubb3 (107150800): tubulin beta-3 chain [K07375]
  Tubb4a (107157327): tubulin beta-4A chain [K07375]
  Tubb4b (107159219): tubulin beta-4B chain [K07375]
  107159459: tubulin beta [K07375]
  Tubb (107160457): tubulin beta chain [K07375]
  Prph (107148602): peripherin isoform X1 [K07607]
  Rab1a (107136983): LOW QUALITY PROTEIN: ras-related protein Rab-1A [K07874]
  Rab5a (107149587): ras-related protein Rab-5A isoform X1 [K07887]
  Rab8a (107145041): ras-related protein Rab-8A [K07901]
  Rab39b (107160951): ras-related protein Rab-39B [K07925]
  Ulk2 (107160172): serine/threonine-protein kinase ULK2 isoform X1 [K08269; EC 2.7.11.1]
  Atg13 (107135797): autophagy-related protein 13 isoform X1 [K08331]
  Pik3r4 (107143405): phosphoinositide 3-kinase regulatory subunit 4 isoform X2 [K08333; EC 2.7.11.1]
  Becn2 (107140265): beclin-2 [K08334]
  Becn1 (107150548): beclin-1 isoform X1 [K08334]
  107135575: cytochrome c [K08738]
  107136200: cytochrome c [K08738]
  107146118: cytochrome c [K08738]
  107149067: cytochrome c [K08738]
  107151095: cytochrome c [K08738]
  107161017: cytochrome c [K08738]
  125618140: cytochrome c [K08738]
  Ern1 (107158342): serine/threonine-protein kinase/endoribonuclease IRE1 [K08852; EC 2.7.11.1, 3.1.26.-]
  Eif2ak3 (107159738): eukaryotic translation initiation factor 2-alpha kinase 3 [K08860; EC 2.7.11.1]
  Xbp1 (107154590): LOW QUALITY PROTEIN: X-box-binding protein 1 [K09027]
  Atf6 (107147457): cyclic AMP-dependent transcription factor ATF-6 alpha isoform X2 [K09054]
  Tpr (107147297): nucleoprotein TPR isoform X1 [K09291]
  Hspa5 (107152089): endoplasmic reticulum chaperone BiP [K09490; EC 5.6.1.10]
  Kif5c (107136617): LOW QUALITY PROTEIN: kinesin heavy chain [K10396; EC 5.6.1.3]
  Kif5a (107140127): kinesin heavy chain isoform X2 [K10396; EC 5.6.1.3]
  Kif5b (107140244): kinesin-1 heavy chain [K10396; EC 5.6.1.3]
  Klc4 (107143933): kinesin light chain 4 isoform X1 [K10407]
  Klc1 (107150940): kinesin light chain 1 isoform X1 [K10407]
  Klc3 (107151611): kinesin light chain 3 [K10407]
  Klc2 (107156961): kinesin light chain 2 isoform X1 [K10407]
  Dnah7 (107138353): dynein axonemal heavy chain 7 isoform X1 [K10408]
  Dnah14 (107140282): dynein axonemal heavy chain 14 [K10408]
  Dnah8 (107143624): dynein axonemal heavy chain 8 [K10408]
  Dnah5 (107146320): dynein axonemal heavy chain 5 isoform X1 [K10408]
  Dnah3 (107147153): dynein axonemal heavy chain 3 isoform X1 [K10408]
  Dnah12 (107149695): dynein axonemal heavy chain 12 [K10408]
  Dnah1 (107149705): dynein axonemal heavy chain 1 isoform X2 [K10408]
  Dnah11 (107152632): dynein axonemal heavy chain 11 isoform X1 [K10408]
  Dnah6 (107154254): dynein axonemal heavy chain 6 isoform X1 [K10408]
  Dnah10 (107156340): dynein axonemal heavy chain 10 isoform X1 [K10408]
  Dnah17 (107157847): dynein axonemal heavy chain 17 [K10408]
  Dnah2 (107158008): dynein axonemal heavy chain 2 isoform X1 [K10408]
  Dnah9 (107158049): dynein axonemal heavy chain 9 isoform X1 [K10408]
  Dnai1 (107147649): dynein axonemal intermediate chain 1 isoform X1 [K10409]
  Dnali1 (107141508): axonemal dynein light intermediate polypeptide 1 [K10410]
  Dnal1 (107148964): dynein axonemal light chain 1 [K10411]
  Dnal4 (107139854): dynein axonemal light chain 4 [K10412]
  Dctn2 (107140131): dynactin subunit 2 isoform X3 [K10424]
  Dctn3 (107147836): dynactin subunit 3 isoform X1 [K10425]
  Dctn4 (107142840): dynactin subunit 4 isoform X2 [K10426]
  Dctn5 (107146869): dynactin subunit 5 isoform X1 [K10427]
  Dctn6 (107155357): dynactin subunit 6 isoform X1 [K10428]
  107156464: dynactin 6 [K10428]
  Map1lc3a (107134511): microtubule-associated proteins 1A/1B light chain 3A [K10435]
  Map1lc3c (107140355): microtubule-associated proteins 1A/1B light chain 3C [K10435]
  Map1lc3b (107151029): microtubule-associated proteins 1A/1B light chain 3B [K10435]
  107151330: LOW QUALITY PROTEIN: microtubule-associated proteins 1A\/1B light chain 3B-like [K10435]
  Setx (107151981): probable helicase senataxin isoform X1 [K10706; EC 5.6.2.5, 5.6.2.3]
  Vapb (107137813): vesicle-associated membrane protein-associated protein B/C [K10707]
  Sem1 (125611362): 26S proteasome complex subunit SEM1 [K10881]
  Dnai2 (107157219): dynein axonemal intermediate chain 2 isoform X2 [K11143]
  107135241: NADH dehydrogenase (ubiquinone) 1 beta subcomplex subunit 11 [K11351]
  Ndufb11 (107138463): LOW QUALITY PROTEIN: NADH dehydrogenase [ubiquinone] 1 beta subcomplex subunit 11, mitochondrial [K11351]
  Ndufa12 (107140004): NADH dehydrogenase [ubiquinone] 1 alpha subcomplex subunit 12 isoform X1 [K11352]
  Ndufa13 (107145383): NADH dehydrogenase [ubiquinone] 1 alpha subcomplex subunit 13 [K11353]
  Hdac6 (107159831): histone deacetylase 6 isoform X1 [K11407; EC 3.5.1.98]
  Tomm40l (107147469): mitochondrial import receptor subunit TOM40B isoform X2 [K11518]
  Tomm40 (107151364): mitochondrial import receptor subunit TOM40 homolog isoform X2 [K11518]
  Derl1 (107142897): derlin-1 [K11519]
  Rgpd4 (107154082): E3 SUMO-protein ligase RanBP2 [K12172; EC 2.3.2.-]
  Chmp2b (107136394): charged multivesicular body protein 2b [K12192]
  Tank (107136882): TRAF family member-associated NF-kappa-B activator isoform X5 [K12650]
  107148288: heterogeneous nuclear ribonucleoprotein A1-like [K12741]
  107149488: LOW QUALITY PROTEIN: heterogeneous nuclear ribonucleoprotein A3-like [K12741]
  Alyref (107157827): THO complex subunit 4 [K12881]
  Ncbp1 (107147769): nuclear cap-binding protein subunit 1 [K12882]
  Srsf3 (107143853): serine/arginine-rich splicing factor 3 [K12892]
  Srsf7 (107137339): serine/arginine-rich splicing factor 7 [K12896]
  Fus (107146978): RNA-binding protein FUS isoform X3 [K13098]
  107148292: heterogeneous nuclear ribonucleoproteins A2/B1-like [K13158]
  107160818: heterogeneous nuclear ribonucleoproteins A2/B1-like [K13158]
  Matr3 (107141421): matrin 3 [K13213]
  Nos1 (107156451): LOW QUALITY PROTEIN: nitric oxide synthase, brain [K13240; EC 1.14.13.39]
  Nos2 (107155278): nitric oxide synthase, inducible isoform X2 [K13241; EC 1.14.13.39]
  107133752: LOW QUALITY PROTEIN: transitional endoplasmic reticulum ATPase-like [K13525]
  Sec13 (107150075): protein SEC13 homolog isoform X1 [K14004]
  Nxf1 (107135933): nuclear RNA export factor 1 [K14284]
  Nxt1 (107140457): NTF2-related export protein 1/2 [K14285]
  Nxt2 (107152441): NTF2-related export protein 1/2 [K14285]
  Nup50 (107155809): nuclear pore complex protein Nup50 [K14295]
  Nup153 (107149278): nuclear pore complex protein Nup153 [K14296]
  Nup98 (107135569): nuclear pore complex protein Nup98-Nup96 [K14297]
  Rae1 (107137435): mRNA export factor [K14298]
  Seh1l (107159424): nucleoporin SEH1 [K14299]
  Nup133 (107157891): nuclear pore complex protein Nup133 [K14300]
  Nup107 (107139729): nuclear pore complex protein Nup107 [K14301]
  Nup37 (107139965): nuclear pore complex protein Nup37 [K14302]
  Nup160 (107158639): nuclear pore complex protein Nup160 [K14303]
  Nup85 (107157793): nuclear pore complex protein Nup85 [K14304]
  Nup43 (107156112): nuclear pore complex protein Nup43 [K14305]
  Nup62 (107151224): nuclear pore complex protein Nup62 [K14306]
  Nup62cl (107152449): nuclear pore complex protein Nup62 [K14306]
  Nup58 (107153197): nucleoporin p58/p45 [K14307]
  Nup54 (107153710): nuclear pore complex protein Nup54 [K14308]
  Nup93 (107144845): nuclear pore complex protein Nup93 [K14309]
  Nup205 (107149026): nuclear pore complex protein Nup205 [K14310]
  Nup188 (107152017): nuclear pore complex protein Nup188 [K14311]
  Nup155 (107151110): nuclear pore complex protein Nup155 [K14312]
  Nup35 (107138527): nuclear pore complex protein Nup53 [K14313]
  107150112: nuclear pore complex protein Nup210 [K14314]
  Nup210l (107156606): nuclear pore complex protein Nup210 [K14314]
  Ndc1 (107141444): nucleoporin NDC1 [K14315]
  Pom121c (107147044): nuclear pore complex protein Nup121 [K14316]
  107148344: nuclear pore complex protein Nup121 [K14316]
  Pom121l2 (107149402): nuclear pore complex protein Nup121 [K14316]
  Nup214 (107151991): nuclear pore complex protein Nup214 [K14317]
  Nup88 (107159352): nuclear pore complex protein Nup88 [K14318]
  Sqstm1 (107159781): sequestosome-1 isoform X1 [K14381]
  Actr1a (107149838): alpha-centractin [K16575]
  Actr1b (107154121): beta-centractin [K16575]
  Actr10 (107138311): actin-related protein 10 isoform X1 [K16576]
  Ang (107148711): angiogenin [K16631; EC 3.1.27.-]
  Anxa7 (107154783): annexin A7/11 [K17095]
  Anxa11 (107158130): annexin A7/11 [K17095]
  Rb1cc1 (107142384): RB1-inducible coiled-coil protein 1 isoform X1 [K17589]
  Atg14 (107138297): beclin 1-associated autophagy-related key regulator [K17889]
  Atg2a (107135989): autophagy-related protein 2 homolog A [K17906]
  Atg2b (107150385): autophagy-related protein 2 homolog B isoform X1 [K17906]
  Wipi2 (107155980): WD repeat domain phosphoinositide-interacting protein 2 isoform X3 [K17908]
  Wipi1 (107158368): WD repeat domain phosphoinositide-interacting protein 1 [K17908]
  Ambra1 (107135795): activating molecule in BECN1-regulated autophagy protein 1 isoform X1 [K17985]
  Gle1 (107152036): nucleoporin GLE1 [K18723]
  Spg11 (107137632): spatacsin [K19026]
  Atg101 (107148648): autophagy-related protein 101 [K19730]
  Optn (107140452): optineurin isoform X1 [K19946]
  Sigmar1 (107147834): sigma non-opioid intracellular receptor 1 isoform X1 [K20719]
  Mcu (107154744): calcium uniporter protein, mitochondrial [K20858]
  Nrbf2 (107158234): nuclear receptor-binding factor 2 isoform X1 [K21246]
  Ulk1 (107159067): serine/threonine-protein kinase ULK1 isoform X1 [K21357; EC 2.7.11.1]
  107147182: coiled-coil-helix-coiled-coil-helix domain-containing protein 10 [K22759]
  Chchd10 (107154671): coiled-coil-helix-coiled-coil-helix domain-containing protein 10 [K22759]
  Fig4 (107154459): polyphosphoinositide phosphatase isoform X1 [K22913; EC 3.1.3.-]
  Tardbp (107155506): TAR DNA-binding protein 43 [K23600]
  Wdr41 (107152302): WD repeat-containing protein 41 [K23610]
  Smcr8 (107157191): guanine nucleotide exchange protein SMCR8 [K23611]
  Atxn2l (107146896): ataxin-2-like protein isoform X3 [K23625]
  Atxn2 (107156439): ataxin-2 isoform X7 [K23625]
